Fatty acid elongation in Aeromonas bestiarum
Subsystem of Aeromonas_bestiarum_S23_bc23_testmultiplegenomes (TheMEMOLab/SalmonMicrobialGenomeAtlas_SMGA), a genome-scale metabolic model of Aeromonas bestiarum. It holds 14 reactions and 9 genes.
The model file names no subsystems; reactions are grouped by the subsystem or pathway that their identifiers have in BiGG, VMH, KEGG or MetaCyc, so a group may be only a fragment of its pathway.

1. butanoyl CoA acetyl CoA C butanoyltransferase (R_rxn00874), EC 2.3.1.16, 2.3.1.9
   Acetyl-CoA + Butanoyl-CoA <-> CoA + 3-Oxohexanoyl-CoA  (cytosol)
   Genes: (Aeromonas_bestiarum_S23_bc23__testmultiplegenomes.RAST.CDS.1532 or Aeromonas_bestiarum_S23_bc23__testmultiplegenomes.RAST.CDS.3786 or Aeromonas_bestiarum_S23_bc23__testmultiplegenomes.RAST.CDS.1520) or Aeromonas_bestiarum_S23_bc23__testmultiplegenomes.RAST.CDS.1532

2. S hydroxyhexanoyl CoA NAD plus oxidoreductase (R_rxn03249), EC 1.1.1.211, 1.1.1.35
   NAD+ + (S)-3-Hydroxyhexanoyl-CoA <-> H+ + NADH + 3-Oxohexanoyl-CoA  (cytosol)
   Genes: Aeromonas_bestiarum_S23_bc23__testmultiplegenomes.RAST.CDS.3787 or Aeromonas_bestiarum_S23_bc23__testmultiplegenomes.RAST.CDS.1519

3. Palmitoyl CoA hydrolase (R_rxn00943), EC 3.1.2.2, 3.1.2.22
   H2O + Palmitoyl-CoA (n-C16:0CoA) -> H+ + CoA + Hexadecanoate (n-C16:0)  (cytosol)
   Genes: Aeromonas_bestiarum_S23_bc23__testmultiplegenomes.RAST.CDS.616

4. Octanoyl CoA acetyl CoA C acyltransferase (R_rxn02680), EC 2.3.1.16
   Acetyl-CoA + Octanoyl-CoA (n-C8:0CoA) <-> CoA + 3-Oxodecanoyl-CoA  (cytosol)
   Genes: (Aeromonas_bestiarum_S23_bc23__testmultiplegenomes.RAST.CDS.3786 or Aeromonas_bestiarum_S23_bc23__testmultiplegenomes.RAST.CDS.1532 or Aeromonas_bestiarum_S23_bc23__testmultiplegenomes.RAST.CDS.1520) or (Aeromonas_bestiarum_S23_bc23__testmultiplegenomes.RAST.CDS.1520 or Aeromonas_bestiarum_S23_bc23__testmultiplegenomes.RAST.CDS.3786 or Aeromonas_bestiarum_S23_bc23__testmultiplegenomes.RAST.CDS.1532)

5. myristoyl CoA acetylCoA C myristoyltransferase (R_rxn02804), EC 2.3.1.155, 2.3.1.16
   Acetyl-CoA + Tetradecanoyl-CoA (n-C14:0CoA) <-> CoA + 3-Oxohexadecanoyl-CoA  (cytosol)
   Genes: Aeromonas_bestiarum_S23_bc23__testmultiplegenomes.RAST.CDS.1532 or Aeromonas_bestiarum_S23_bc23__testmultiplegenomes.RAST.CDS.3786 or Aeromonas_bestiarum_S23_bc23__testmultiplegenomes.RAST.CDS.1520

6. S 3 Hydroxydodecanoyl CoA hydro lyase (R_rxn02911), EC 4.2.1.17, 4.2.1.74
   (S)-3-Hydroxydodecanoyl-CoA <-> H2O + Trans-Dodec-2-enoyl-CoA  (cytosol)
   Genes: (Aeromonas_bestiarum_S23_bc23__testmultiplegenomes.RAST.CDS.1519 or Aeromonas_bestiarum_S23_bc23__testmultiplegenomes.RAST.CDS.1617 or Aeromonas_bestiarum_S23_bc23__testmultiplegenomes.RAST.CDS.3787 or Aeromonas_bestiarum_S23_bc23__testmultiplegenomes.RAST.CDS.4384) or Aeromonas_bestiarum_S23_bc23__testmultiplegenomes.RAST.CDS.1601

7. S 3 Hydroxyhexadecanoyl CoA hydro lyase (R_rxn03240), EC 4.2.1.17, 4.2.1.74
   (S)-3-Hydroxyhexadecanoyl-CoA <-> H2O + Trans-Hexadec-2-enoyl-CoA  (cytosol)
   Genes: (Aeromonas_bestiarum_S23_bc23__testmultiplegenomes.RAST.CDS.4384 or Aeromonas_bestiarum_S23_bc23__testmultiplegenomes.RAST.CDS.3787 or Aeromonas_bestiarum_S23_bc23__testmultiplegenomes.RAST.CDS.1617 or Aeromonas_bestiarum_S23_bc23__testmultiplegenomes.RAST.CDS.1519) or Aeromonas_bestiarum_S23_bc23__testmultiplegenomes.RAST.CDS.1601

8. S 3 Hydroxytetradecanoyl CoA hydro lyase (R_rxn03241), EC 4.2.1.17, 4.2.1.74
   (S)-3-Hydroxytetradecanoyl-CoA <-> H2O + Trans-Tetradec-2-enoyl-CoA  (cytosol)
   Genes: (Aeromonas_bestiarum_S23_bc23__testmultiplegenomes.RAST.CDS.1519 or Aeromonas_bestiarum_S23_bc23__testmultiplegenomes.RAST.CDS.1617 or Aeromonas_bestiarum_S23_bc23__testmultiplegenomes.RAST.CDS.3787 or Aeromonas_bestiarum_S23_bc23__testmultiplegenomes.RAST.CDS.4384) or Aeromonas_bestiarum_S23_bc23__testmultiplegenomes.RAST.CDS.1601

9. Decanoyl CoA acetyl CoA C acyltransferase (R_rxn03243), EC 2.3.1.16
   Acetyl-CoA + Decanoyl-CoA (n-C10:0CoA) <-> CoA + 3-Oxododecanoyl-CoA  (cytosol)
   Genes: (Aeromonas_bestiarum_S23_bc23__testmultiplegenomes.RAST.CDS.1532 or Aeromonas_bestiarum_S23_bc23__testmultiplegenomes.RAST.CDS.3786 or Aeromonas_bestiarum_S23_bc23__testmultiplegenomes.RAST.CDS.1520) or (Aeromonas_bestiarum_S23_bc23__testmultiplegenomes.RAST.CDS.1520 or Aeromonas_bestiarum_S23_bc23__testmultiplegenomes.RAST.CDS.3786 or Aeromonas_bestiarum_S23_bc23__testmultiplegenomes.RAST.CDS.1532)

10. S Hydroxydecanoyl CoA hydro lyase (R_rxn03245), EC 4.2.1.17, 4.2.1.74
   (S)-3-Hydroxydecanoyl-CoA <-> H2O + Trans-Dec-2-enoyl-CoA  (cytosol)
   Genes: (Aeromonas_bestiarum_S23_bc23__testmultiplegenomes.RAST.CDS.1617 or Aeromonas_bestiarum_S23_bc23__testmultiplegenomes.RAST.CDS.1519 or Aeromonas_bestiarum_S23_bc23__testmultiplegenomes.RAST.CDS.4384 or Aeromonas_bestiarum_S23_bc23__testmultiplegenomes.RAST.CDS.3787) or Aeromonas_bestiarum_S23_bc23__testmultiplegenomes.RAST.CDS.1601

11. S Hydroxyoctanoyl CoA hydro lyase (R_rxn03247), EC 4.2.1.17, 4.2.1.74
   (S)-3-Hydroxyoctanoyl-CoA <-> H2O + Trans-Oct-2-enoyl-CoA  (cytosol)
   Genes: (Aeromonas_bestiarum_S23_bc23__testmultiplegenomes.RAST.CDS.4384 or Aeromonas_bestiarum_S23_bc23__testmultiplegenomes.RAST.CDS.3787 or Aeromonas_bestiarum_S23_bc23__testmultiplegenomes.RAST.CDS.1617 or Aeromonas_bestiarum_S23_bc23__testmultiplegenomes.RAST.CDS.1519) or Aeromonas_bestiarum_S23_bc23__testmultiplegenomes.RAST.CDS.1601

12. Hexanoyl CoA acetyl CoA C acyltransferase (R_rxn03248), EC 2.3.1.16
   Acetyl-CoA + Hexanoyl-CoA (n-C6:0CoA) <-> CoA + 3-Oxooctanoyl-CoA  (cytosol)
   Genes: Aeromonas_bestiarum_S23_bc23__testmultiplegenomes.RAST.CDS.1520 or Aeromonas_bestiarum_S23_bc23__testmultiplegenomes.RAST.CDS.1532 or Aeromonas_bestiarum_S23_bc23__testmultiplegenomes.RAST.CDS.3786

13. S Hydroxyhexanoyl CoA hydro lyase (R_rxn03250), EC 4.2.1.-, 4.2.1.17, 4.2.1.74
   (S)-3-Hydroxyhexanoyl-CoA <-> H2O + Trans-Hex-2-enoyl-CoA  (cytosol)
   Genes: Aeromonas_bestiarum_S23_bc23__testmultiplegenomes.RAST.CDS.1601 or (Aeromonas_bestiarum_S23_bc23__testmultiplegenomes.RAST.CDS.1519 or Aeromonas_bestiarum_S23_bc23__testmultiplegenomes.RAST.CDS.1617 or Aeromonas_bestiarum_S23_bc23__testmultiplegenomes.RAST.CDS.3787 or Aeromonas_bestiarum_S23_bc23__testmultiplegenomes.RAST.CDS.4384)

14. Lauroyl CoA acetyl CoA C acyltransferase (R_rxn06510), EC 2.3.1.16
   Acetyl-CoA + Dodecanoyl-CoA (n-C12:0CoA) <-> CoA + 3-Oxotetradecanoyl-CoA  (cytosol)
   Genes: (Aeromonas_bestiarum_S23_bc23__testmultiplegenomes.RAST.CDS.1520 or Aeromonas_bestiarum_S23_bc23__testmultiplegenomes.RAST.CDS.1532 or Aeromonas_bestiarum_S23_bc23__testmultiplegenomes.RAST.CDS.3786) or (Aeromonas_bestiarum_S23_bc23__testmultiplegenomes.RAST.CDS.1532 or Aeromonas_bestiarum_S23_bc23__testmultiplegenomes.RAST.CDS.3786 or Aeromonas_bestiarum_S23_bc23__testmultiplegenomes.RAST.CDS.1520)

Genes: Aeromonas_bestiarum_S23_bc23__testmultiplegenomes.RAST.CDS.1532, Aeromonas_bestiarum_S23_bc23__testmultiplegenomes.RAST.CDS.3786, Aeromonas_bestiarum_S23_bc23__testmultiplegenomes.RAST.CDS.1520, Aeromonas_bestiarum_S23_bc23__testmultiplegenomes.RAST.CDS.616, Aeromonas_bestiarum_S23_bc23__testmultiplegenomes.RAST.CDS.1519, Aeromonas_bestiarum_S23_bc23__testmultiplegenomes.RAST.CDS.1617, Aeromonas_bestiarum_S23_bc23__testmultiplegenomes.RAST.CDS.3787, Aeromonas_bestiarum_S23_bc23__testmultiplegenomes.RAST.CDS.4384, Aeromonas_bestiarum_S23_bc23__testmultiplegenomes.RAST.CDS.1601